Pyrimidine salvage in Candidatus Woesearchaeota archaeon

Genome GCA_016432305.1 (Other_Archaea); 1 of 11 orthologous groups present.

- NrdA, Ribonucleotide reductase alpha subunit (COG0209; EC 1.17.4.1): HYS32_00745 (QQG38977.1, 786 aa)
  a 2'-deoxyribonucleoside 5'-diphosphate + [thioredoxin]-disulfide + H2O = a ribonucleoside 5'-diphosphate + [thioredoxin]-dithiol
Not found in this genome: Cdd (COG0295), SsnA (COG0402), Upp (COG0035), PyrR (COG2065), Udk (COG0572), DeoA (COG0213), NrdB (COG0208), Tdk (COG1435), Udp (COG2820), URH1 (COG1957)
